MapMan bin: Solute transport > porins > outer membrane porin (OEP23)
Species: Ceratophyllum demersum
Database: MapMan bin assignment (PLAZA 5.0)
Identifier: 24.4.3
Parent bin: Solute transport > porins

Genes assigned to this bin (1):
- CDE09G0622
